Chromatin organisation > post-translational histone modification > histone deacetylation > HD2 histone deacetylase
Brachypodium distachyon, MapMan bin assignment (PLAZA 5.0)

Identifier: 12.3.2.2
Parent bin: Chromatin organisation > post-translational histone modification > histone deacetylation

Genes assigned to this bin (2):
- LOC100835633 (histone deacetylase HDT2)
- LOC100837781 (histone deacetylase HDT2)
